A KEGG organism pathway
Organism: Henckelia pumila (Eukaryotes > Plants > Eudicots > African violet family)
Derived from the reference map by orthology, which does not show that the pathway is active here.
Only part of this genome's gene assignments is listed here.

Reactions:
* (Glc)3 (GlcNAc)2 (Man)9 (PP-Dol)1 + Protein asparagine => Dolichyl diphosphate + (Glc)3 (GlcNAc)2 (Man)9 (Asn)1. Protein asparagine + G00008 <=> Dolichyl diphosphate + G00009 (R05976, EC 2.4.99.18). Catalysed by dolichyl-diphosphooligosaccharide---protein glycosyltransferase subunit 1 (ribophorin I): 140865138; dolichyl-diphosphooligosaccharide---protein glycosyltransferase subunit 2 (ribophorin II): 140880531; dolichyl-diphosphooligosaccharide---protein glycosyltransferase subunit DAD1/OST2: 140864440; dolichyl-diphosphooligosaccharide---protein glycosyltransferase subunit MAGT1/TUSC3: 140859896; oligosaccharyltransferase complex subunit OSTC: 140892627; transmembrane protein 258: 140891575; dolichyl-diphosphooligosaccharide--protein glycosyltransferase subunit KCP2: 140881612.
* (GlcNAc)2 (Man)9 (Asn)1 => (GlcNAc)2 (Man)8 (Asn)1. H2O + G00011 <=> D-Mannose + G10694 (R06722, EC 3.2.1.209). Catalysed by endoplasmic reticulum Man9GlcNAc2 1,2-alpha-mannosidase: 140893568.
* (GlcNAc)2 (Man)8 (Asn)1 => (GlcNAc)2 (Man)5 (Asn)1. G10694 + 3 H2O <=> G00012 + 3 D-Mannose (R12479, EC 3.2.1.113). Catalysed by mannosyl-oligosaccharide alpha-1,2-mannosidase: 140879496.
* (GlcNAc)2 (Man)5 (Asn)1 => (GlcNAc)3 (Man)5 (Asn)1. UDP-N-acetyl-D-glucosamine + G00012 <=> UDP + G00013 (R05983, EC 2.4.1.101). Catalysed by alpha-1,3-mannosyl-glycoprotein beta-1,2-N-acetylglucosaminyltransferase: 140860397.
* (GlcNAc)3 (Man)5 (Asn)1 => (GlcNAc)3 (Man)3 (Asn)1. G00013 + 2 H2O <=> G00014 + 2 alpha-D-Mannose (R05984, EC 3.2.1.114). Catalysed by alpha-mannosidase II: 140886757.
* (GlcNAc)3 (Man)3 (Asn)1 => (GlcNAc)4 (Man)3 (Asn)1. UDP-N-acetyl-D-glucosamine + G00014 <=> UDP + G00015 (R05985, EC 2.4.1.143). Catalysed by alpha-1,6-mannosyl-glycoprotein beta-1,2-N-acetylglucosaminyltransferase: 140886709.
* UDP-N-acetyl-D-glucosamine + N-Acetyl-D-glucosaminyldiphosphodolichol <=> UDP + N,N'-Chitobiosyldiphosphodolichol (R05970, EC 2.4.1.141). Catalysed by beta-1,4-N-acetylglucosaminyltransferase: 140892444.
* GDP-D-mannose + N,N'-Chitobiosyldiphosphodolichol <=> GDP + G00003 (R05972, EC 2.4.1.142). Catalysed by beta-1,4-mannosyltransferase: 140879978.
* G00005 + GDP-D-mannose <=> G10526 + GDP (R06127, EC 2.4.1.131). Catalysed by alpha-1,2-mannosyltransferase: 140881868.
* G10526 + GDP-D-mannose <=> G00006 + GDP (R06128, EC 2.4.1.131). Catalysed by alpha-1,2-mannosyltransferase: 140881868.
* Dolichyl phosphate D-mannose + G00006 <=> Dolichyl phosphate + G10595 (R06258, EC 2.4.1.258). Catalysed by alpha-1,3-mannosyltransferase: 140890465.
* Dolichyl phosphate D-mannose + G10596 <=> Dolichyl phosphate + G10597 (R06260, EC 2.4.1.260). Catalysed by alpha-1,6-mannosyltransferase: 140887045.
* Dolichyl phosphate D-mannose + G10597 <=> Dolichyl phosphate + G00007 (R06261, EC 2.4.1.261). Catalysed by alpha-1,2-mannosyltransferase: 140863544.

Interactions and regulation (reference wiring, genes placed by orthology):
* Key: -> activation, -| inhibition, => induced expression, =| repressed expression, --- binding, -+- dissociation, ..> indirect effect, -/- lost interaction, ... state change.
* 140893568 [MAN1B] is linked to 140879496 [MAN1A_C] (relation type not given)
* 140879496 [MAN1A_C] is linked to 140860397 [MGAT1] (relation type not given)
* 140860397 [MGAT1] is linked to 140886757 [MAN2] (relation type not given)
* 140886757 [MAN2] is linked to 140886709 [MGAT2] (relation type not given)

Other genes on the map:
* 140881916: alpha-1,4-fucosyltransferase [K14412; EC 2.4.1.65]

Name of this pathway: Various types of N-glycan biosynthesis - Henckelia pumila
KEGG pathway hpum00513
Class: Metabolism > Glycan biosynthesis and metabolism

Modules complete in this genome:
* N-glycosylation by oligosaccharyltransferase (M00072)
